Organism: Desulfocapsa sulfexigens DSM 10523. Proteins placed by automatic annotation (unreviewed entries).

Other members. Genes: UWK_00024 (M1P4I9)

Pathway: purine nucleoside salvage (purine metabolism) in Desulfocapsa sulfexigens DSM 10523.
